L-homocysteine biosynthesis in Aurantimicrobium photophilum

Class: Amino-acid biosynthesis. Proteins placed by automatic annotation (unreviewed entries).

Sub-pathway: L-homocysteine from S-adenosyl-L-homocysteine
Step 1 of 1: adenosylhomocysteinase (EC 3.13.2.1). Genes: ahcY (AURMO_00384, A0A2Z3RWS6)
  S-adenosyl-L-homocysteine + H2O = L-homocysteine + adenosine [RHEA:21708]
